Organism: Actinidia chinensis

Inferred computationally, by protein orthology, from the curated rice pathway; names of forms and residue numbers follow that pathway's proteins.

Steps (the source gives no order; links and order are inferred where one step's product is used by another):

Step 1: dihydrodipicolinate synthase plastidic
Reaction: L-Aspartate 4-semialdehyde + PYR → 2,3-Dihydrodipicolinate + 2 H2O
Location: plastid stroma
Enzyme or catalyst: Homologues of dihydrodipicolinate synthase (LOC_OS04G18200.1), amine-lyase activity (EC 4.3.3)
Where:
  L-Aspartate 4-semialdehyde = L-aspartic 4-semialdehyde
  PYR = pyruvate
  2,3-Dihydrodipicolinate = (S)-2,3-dihydrodipicolinic acid
  Homologues of dihydrodipicolinate synthase (LOC_OS04G18200.1) = any of CEY00_Acc16091, CEY00_Acc16025
Next: step 2

Step 2: dihydrodipicolinate reductase plastidic
Reaction: 2,3-Dihydrodipicolinate + H+ + NAD(P)H → L-2,3,4,5-Tetrahydrodipicolinate + NAD(P)+
Location: plastid stroma
Enzyme or catalyst: dihydrodipicolinate reductase, 4-hydroxy-tetrahydrodipicolinate reductase activity (EC 1.17.1.8)
Where:
  NAD(P)H = any of NADH, NADPH
  L-2,3,4,5-Tetrahydrodipicolinate = (S)-2,3,4,5-tetrahydrodipicolinate(2-)
  NAD(P)+ = any of NAD+, NADP+
  dihydrodipicolinate reductase = any of Homologues of dihydrodipicolinate reductase (LOC_OS02G24020.1), CEY00_Acc28020
  Homologues of dihydrodipicolinate reductase (LOC_OS02G24020.1) = any of CEY00_Acc24982, CEY00_Acc29165, CEY00_Acc01964
Follows, from another pathway: dihydrodipicolinate synthase
Next: step 3

Step 3: diaminopimelate aminotransferase plastidic
Reaction: L-2,3,4,5-Tetrahydrodipicolinate + L-Glu + H2O → LL-2,6-Diaminopimelate + 2OG
Location: plastid stroma
Enzyme or catalyst: diaminopimelate aminotransferase, transaminase activity (EC 2.6.1)
Where:
  L-Glu = L-glutamate(1-)
  LL-2,6-Diaminopimelate = LL-2,6-diaminopimelic acid
  2OG = 2-oxoglutarate(2-)
  diaminopimelate aminotransferase = any of Homologues of Aminotransferase (LOC_Os03g09910), CEY00_Acc11334
  Homologues of Aminotransferase (LOC_Os03g09910) = any of CEY00_Acc21205, CEY00_Acc06762
Follows, from another pathway: dihydrodipicolinate reductase

Step 4: aspartate kinase plastidic
Reaction: L-Asp + ATP → 4-Phospho-L-aspartate + ADP
Location: plastid stroma
Enzyme or catalyst: aspartate kinase, aspartate kinase activity (EC 2.7.2.4)
Where:
  L-Asp = L-aspartate(1-)
  4-Phospho-L-aspartate = 4-phospho-L-aspartic acid
  aspartate kinase = any of Homologues of aspartokinase (LOC_OS03G63330.1), Homologues of bifunctional aspartokinase/homoserine dehydrogenase (LOC_OS08G25390.1)
  Homologues of aspartokinase (LOC_OS03G63330.1) = any of CEY00_Acc04388, CEY00_Acc14328, CEY00_Acc02529
  Homologues of bifunctional aspartokinase/homoserine dehydrogenase (LOC_OS08G25390.1) = any of CEY00_Acc00759, CEY00_Acc10118

Step 5: diaminopimelate decarboxylase plastidic
Reaction: H+ + meso-diaminopimelate → CO2 + L-Lys
Location: plastid stroma
Enzyme or catalyst: CEY00_Acc07063, diaminopimelate decarboxylase activity (EC 4.1.1.20)
Where:
  meso-diaminopimelate = meso-2,6-diaminopimelic acid
  L-Lys = L-lysinium(1+)

Members (15): CEY00_Acc00759, CEY00_Acc01964, CEY00_Acc02529, CEY00_Acc04388, CEY00_Acc06762, CEY00_Acc07063, CEY00_Acc10118, CEY00_Acc11334, CEY00_Acc14328, CEY00_Acc16025, CEY00_Acc16091, CEY00_Acc21205, CEY00_Acc24982, CEY00_Acc28020, CEY00_Acc29165

These steps make up the pathway: Lysine biosynthesis VI
Plant Reactome R-ACH-1119419; GO: obsolete L-lysine biosynthetic process via diaminopimelate (GO:0009089)

Parent pathway: Amino acid biosynthesis